Organism: Fusarium zealandicum. Proteins placed by automatic annotation (unreviewed entries).

Member: 3-hydroxyisobutyrate dehydrogenase (EC 1.1.1.31). Genes: FZEAL_2850 (A0A8H4UPW1)
  3-hydroxy-2-methylpropanoate + NAD(+) = 2-methyl-3-oxopropanoate + NADH + H(+) [RHEA:17681]

Pathway: L-valine degradation (amino-acid degradation) in Fusarium zealandicum.
